L-lysine degradation via saccharopine pathway in Geomonas terrae

Class: Amino-acid degradation. Proteins placed by automatic annotation (unreviewed entries).

Sub-pathway: glutaryl-CoA from L-lysine
Step 6 of 6: dihydrolipoyllysine-residue succinyltransferase (EC 2.3.1.61). Genes: odhB (E4633_00420, A0A4V3P028)
  N(6)-[(R)-dihydrolipoyl]-L-lysyl-[protein] + succinyl-CoA = N(6)-[(R)-S(8)-succinyldihydrolipoyl]-L-lysyl-[protein] + CoA [RHEA:15213]
